# Amino sugar and nucleotide sugar metabolism - Rhodomicrobium lacus
KEGG pathway rlac00520
Organism: Rhodomicrobium lacus (Prokaryotes > Bacteria > Alphaproteobacteria > Rhodomicrobium)
Genes are placed on KEGG's reference pathway by orthology. The organism may not use every step.
Only part of this genome's gene assignments is listed here.
Class: Metabolism > Glycan biosynthesis and metabolism

## UDP-MurNAc biosynthesis, Fru-6P => UDP-MurNAc (module M00995, complete in this genome)
1) D-Fructose 6-phosphate => D-Glucosamine 6-phosphate. L-Glutamine + D-Fructose 6-phosphate <=> L-Glutamate + D-Glucosamine 6-phosphate (R00768, EC 2.6.1.16). Catalysed by glutamine---fructose-6-phosphate transaminase (isomerizing): glmS (QMO75_03530), QMO75_11460.
2) D-Glucosamine 6-phosphate <=> alpha-D-Glucosamine 1-phosphate. alpha-D-Glucosamine 1-phosphate <=> D-Glucosamine 6-phosphate (R02060, EC 5.4.2.10). Catalysed by phosphoglucosamine mutase: glmM (QMO75_14815).
3) alpha-D-Glucosamine 1-phosphate => N-Acetyl-alpha-D-glucosamine 1-phosphate. Acetyl-CoA + alpha-D-Glucosamine 1-phosphate <=> CoA + N-Acetyl-alpha-D-glucosamine 1-phosphate (R05332, EC 2.3.1.157). Catalysed by bifunctional UDP-N-acetylglucosamine pyrophosphorylase / glucosamine-1-phosphate N-acetyltransferase: glmU (QMO75_03520).
4) N-Acetyl-alpha-D-glucosamine 1-phosphate => UDP-N-acetyl-alpha-D-glucosamine. UTP + N-Acetyl-alpha-D-glucosamine 1-phosphate <=> Diphosphate + UDP-N-acetyl-alpha-D-glucosamine (R00416, EC 2.7.7.23). Catalysed by bifunctional UDP-N-acetylglucosamine pyrophosphorylase / glucosamine-1-phosphate N-acetyltransferase: glmU.
5) UDP-N-acetyl-alpha-D-glucosamine => UDP-N-acetyl-3-(1-carboxyvinyl)-D-glucosamine. Phosphoenolpyruvate + UDP-N-acetyl-alpha-D-glucosamine <=> UDP-N-acetyl-3-(1-carboxyvinyl)-D-glucosamine + Orthophosphate (R00660, EC 2.5.1.7). Catalysed by UDP-N-acetylglucosamine 1-carboxyvinyltransferase: murA (QMO75_05675).
6) UDP-N-acetyl-3-(1-carboxyvinyl)-D-glucosamine => UDP-N-acetylmuramate. UDP-N-acetylmuramate + NAD+ <=> UDP-N-acetyl-3-(1-carboxyvinyl)-D-glucosamine + NADH + H+ (R03191, EC 1.3.1.98). Catalysed by UDP-N-acetylmuramate dehydrogenase: murB (QMO75_09835). Alternatively: UDP-N-acetylmuramate + NADP+ <=> UDP-N-acetyl-3-(1-carboxyvinyl)-D-glucosamine + NADPH + H+ (R03192, EC 1.3.1.98). Catalysed by UDP-N-acetylmuramate dehydrogenase: murB.

## UDP-Glc biosynthesis, Glc => UDP-Glc (module M00549, complete in this genome)
1) alpha-D-Glucose => alpha-D-Glucose 6-phosphate. ATP + alpha-D-Glucose <=> ADP + alpha-D-Glucose 6-phosphate (R01786, EC 2.7.1.2). Catalysed by glucokinase: QMO75_09380.
2) alpha-D-Glucose 6-phosphate <=> D-Glucose 1-phosphate. D-Glucose 1-phosphate <=> alpha-D-Glucose 6-phosphate (R00959, EC 5.4.2.2). Catalysed by phosphoglucomutase: QMO75_08965; phosphomannomutase / phosphoglucomutase: QMO75_16690.
3) D-Glucose 1-phosphate <=> UDP-glucose. UTP + D-Glucose 1-phosphate <=> Diphosphate + UDP-glucose (R00289, EC 2.7.7.9). Catalysed by UTP--glucose-1-phosphate uridylyltransferase: QMO75_03430.

## GDP-Man biosynthesis, Fru-6P => GDP-Man (module M01000, complete in this genome)
1) D-Fructose 6-phosphate <=> D-Mannose 6-phosphate. D-Mannose 6-phosphate <=> D-Fructose 6-phosphate (R00772, EC 5.3.1.8). Catalysed by mannose-1-phosphate guanylyltransferase / mannose-6-phosphate isomerase: QMO75_14020.
2) D-Mannose 6-phosphate <=> D-Mannose 1-phosphate (R01818, EC 5.4.2.8). Catalysed by phosphomannomutase / phosphoglucomutase: QMO75_16690.
3) D-Mannose 1-phosphate <=> GDP-mannose. GTP + D-Mannose 1-phosphate <=> Diphosphate + GDP-mannose (R00885, EC 2.7.7.13). Catalysed by mannose-1-phosphate guanylyltransferase / mannose-6-phosphate isomerase: QMO75_14020.

## UDP-GlcA/GalA biosynthesis, UDP-Glc => UDP-GlcA => UDP-GalA (module M00999, complete in this genome)
1) UDP-glucose => UDP-glucuronate. UDP-glucose + H2O + 2 NAD+ <=> UDP-glucuronate + 2 NADH + 2 H+ (R00286, EC 1.1.1.22). Catalysed by UDPglucose 6-dehydrogenase: QMO75_09600.
2) UDP-glucuronate <=> UDP-D-galacturonate (R01385, EC 5.1.3.6). Catalysed by UDP-glucuronate 4-epimerase: QMO75_01085.

## UDP-MurNAc biosynthesis, anhMurNAc => UDP-MurNAc (module M00996, partly present)
1) 1,6-Anhydro-N-acetyl-beta-muramate => N-Acetylmuramic acid 6-phosphate. ATP + 1,6-Anhydro-N-acetyl-beta-muramate + H2O <=> ADP + N-Acetylmuramic acid 6-phosphate (R12755, EC 2.7.1.170). Catalysed by anhydro-N-acetylmuramic acid kinase: QMO75_06915.
2) N-Acetylmuramic acid 6-phosphate => N-Acetylmuramate. Reaction R11785.
3) N-Acetylmuramate => N-Acetylmuramic acid alpha-1-phosphate. N-Acetylmuramate + ATP <=> N-Acetylmuramic acid alpha-1-phosphate + ADP (R11024, EC 2.7.1.221). Catalysed by N-acetylmuramate 1-kinase: tsaE (QMO75_15735).
4) N-Acetylmuramic acid alpha-1-phosphate => UDP-N-acetylmuramate. N-Acetylmuramic acid alpha-1-phosphate + UTP <=> UDP-N-acetylmuramate + Diphosphate (R11025, EC 2.7.7.99). Catalysed by N-acetyl-alpha-D-muramate 1-phosphate uridylyltransferase: QMO75_01265.

## Further reactions
N-Acetyl-D-glucosamine 6-phosphate => D-Glucosamine 6-phosphate. N-Acetyl-D-glucosamine 6-phosphate + H2O <=> D-Glucosamine 6-phosphate + Acetate (R02059, EC 3.5.1.25). Catalysed by N-acetylglucosamine-6-phosphate deacetylase: nagA (QMO75_11465).
N-Acetyl-D-glucosamine => N-Acetyl-alpha-D-glucosamine 1-phosphate. N-Acetyl-D-glucosamine + ATP <=> N-Acetyl-alpha-D-glucosamine 1-phosphate + ADP (R08968, EC 2.7.1.162, 2.7.1.-). Catalysed by N-acetylmuramate 1-kinase: tsaE.
D-Glucosamine => D-Glucosamine 6-phosphate. ATP + D-Glucosamine <=> ADP + D-Glucosamine 6-phosphate (R01961, EC 2.7.1.8). Catalysed by glucosamine kinase: QMO75_11455.
Chitobiose => N-Acetyl-D-glucosamine. Chitobiose + H2O <=> 2 N-Acetyl-D-glucosamine (R00022, EC 3.2.1.52). Catalysed by beta-N-acetylhexosaminidase: nagZ (QMO75_09555).
N-Acetylmuramic acid 6-phosphate <=> N-Acetyl-D-glucosamine 6-phosphate. (R)-Lactate + N-Acetyl-D-glucosamine 6-phosphate <=> N-Acetylmuramic acid 6-phosphate + H2O (R08555, EC 4.2.1.126). Catalysed by N-acetylmuramic acid 6-phosphate etherase: QMO75_11450.
alpha-D-Glucose 6-phosphate <=> beta-D-Fructose 6-phosphate (R02740, EC 5.3.1.9). Catalysed by glucose-6-phosphate isomerase: QMO75_11430.
alpha-D-Glucose 6-phosphate <=> D-Fructose 6-phosphate (R13199, EC 5.3.1.9). Catalysed by glucose-6-phosphate isomerase: QMO75_11430.
D-Glucose 1-phosphate <=> ADP-glucose. ATP + D-Glucose 1-phosphate <=> Diphosphate + ADP-glucose (R00948, EC 2.7.7.27). Catalysed by glucose-1-phosphate adenylyltransferase: glgC (QMO75_08545).
D-Glucose 1-phosphate <=> CDP-glucose. CTP + D-Glucose 1-phosphate <=> Diphosphate + CDP-glucose (R00956, EC 2.7.7.33). Catalysed by glucose-1-phosphate cytidylyltransferase: QMO75_03790.
D-Glucose 1-phosphate => dTDP-glucose. dTTP + D-Glucose 1-phosphate <=> Diphosphate + dTDP-glucose (R02328, EC 2.7.7.24). Catalysed by glucose-1-phosphate thymidylyltransferase: rfbA (QMO75_15210).
D-Mannose => D-Mannose 6-phosphate. Protein N(pi)-phospho-L-histidine + D-Mannose <=> Protein histidine + D-Mannose 6-phosphate (R02630, EC 2.7.1.191). Catalysed by mannose PTS system EIIA component: QMO75_07925.
D-Fructose => D-Fructose 6-phosphate. ATP + D-Fructose <=> ADP + D-Fructose 6-phosphate (R00760, EC 2.7.1.4). Catalysed by fructokinase: QMO75_05710.

## Modules complete in this genome
UDP-Glc biosynthesis, Glc => UDP-Glc (M00549)
UDP-GlcNAc biosynthesis, prokaryotes, Fru-6P => UDP-GlcNAc (M00909)
UDP-MurNAc biosynthesis, Fru-6P => UDP-MurNAc (M00995)
UDP-GlcA/GalA biosynthesis, UDP-Glc => UDP-GlcA => UDP-GalA (M00999)
GDP-Man biosynthesis, Fru-6P => GDP-Man (M01000)
